# Paenibacillus beijingensis DSM 24997

Carbohydrate-active enzymes of this genome, by CAZy family (locus or protein name [GenBank protein]).
Taxonomy ID: 1126833
Lineage: cellular organisms; Bacteria; Bacillati; Bacillota; Bacilli; Caryophanales; Paenibacillaceae; Paenibacillus
Glycoside Hydrolases (GH) in 64 proteins; GlycosylTransferases (GT) in 48 proteins; Polysaccharide Lyases (PL) in 3 proteins; Carbohydrate Esterases (CE) in 11 proteins; Carbohydrate-Binding Modules (CBM) in 9 proteins

GH2
  VN24_18175 [AJY76131.1]
  VN24_06370 [AJY74274.1]
GH3
  VN24_14675 [AJY77746.1]
  VN24_18365 [AJY76163.1]
GH4
  VN24_00285 [AJY73348.1]
  VN24_00665 [AJY73411.1]
  VN24_06705 [AJY74326.1]
  VN24_13130 [AJY75344.1]
GH5+CBM66
  VN24_20500 [AJY77890.1]
GH13
  VN24_22680 (fragment) [AJY76852.1]
  VN24_04875 [AJY74060.1]
  VN24_16515 (fragment) [AJY75865.1]
  VN24_08830 [AJY74663.1]
  VN24_00880 [AJY77404.1]
  VN24_00850 [AJY73439.1]
  VN24_13070 [AJY75334.1]
  VN24_17015 [AJY77809.1]
  VN24_07265 [AJY74411.1]
GH15
  VN24_25485 [AJY77298.1]
GH18
  VN24_24305 (fragment) [AJY77100.1]
  VN24_18150 [AJY77831.1]
  VN24_23200 [AJY76936.1]
  VN24_24310 (fragment) [AJY77101.1]
GH20
  VN24_06610 [AJY74310.1]
GH23
  VN24_19445 [AJY76342.1]
  VN24_01615 [AJY73562.1]
GH31
  VN24_13745 [AJY75435.1]
  VN24_01000 [AJY73460.1]
GH32
  VN24_04825 [AJY77508.1]
  VN24_17010 [AJY77808.1]
  VN24_16580 [AJY75874.1]
  VN24_04830 [AJY74053.1]
  VN24_25800 [AJY77350.1]
  VN24_03655 [AJY73871.1]
  VN24_03650 [AJY73870.1]
  VN24_13265 [AJY75363.1]
  VN24_04470 [AJY73999.1]
  VN24_12265 [AJY75209.1]
GH36
  VN24_16635 (fragment) [AJY75881.1]
GH38
  VN24_14830 [AJY75598.1]
  VN24_14835 [AJY75599.1]
  VN24_06195 [AJY74244.1]
GH39
  VN24_06385 [AJY74277.1]
GH66
  VN24_13730 [AJY77719.1]
GH68
  VN24_00465 [AJY77394.1]
  VN24_00470 [AJY73379.1]
GH78
  VN24_13135 [AJY75345.1]
  VN24_06300 [AJY74261.1]
  VN24_06270 [AJY74255.1]
GH105
  VN24_06375 [AJY74275.1]
GH106
  VN24_06320 [AJY74264.1]
GH110
  VN24_13105 [AJY75339.1]
GH123
  VN24_09365 [AJY74756.1]
GH171
  VN24_13985 [AJY77723.1]
GH172
  VN24_25805 [AJY77351.1]
  VN24_25605 [AJY77318.1]
GHnc
  VN24_09575 (fragment) [AJY74793.1]
  VN24_22595 [AJY76837.1]
  VN24_06305 (fragment) [AJY77548.1]
  VN24_13100 [AJY75338.1]
GT1
  VN24_07255 [AJY74409.1]
GT2
  VN24_15590 [AJY75714.1]
  VN24_08420 [AJY74594.1]
  VN24_07880 [AJY74508.1]
  VN24_05860 [AJY74189.1]
  VN24_08485 [AJY74606.1]
  VN24_04215 [AJY73964.1]
  VN24_08410 [AJY74592.1]
  VN24_05200 [AJY77523.1]
  VN24_08675 [AJY77612.1]
  VN24_15160 [AJY77762.1]
  VN24_08455 [AJY74600.1]
  VN24_21715 [AJY76708.1]
  VN24_04220 [AJY77489.1]
  VN24_07905 [AJY77597.1]
  VN24_01875 [AJY73603.1]
  VN24_13820 [AJY77721.1]
  VN24_20435 [AJY76502.1]
  VN24_02435 [AJY73698.1]
  VN24_08445 [AJY77606.1]
GT4
  VN24_21720 [AJY76709.1]
  VN24_04285 [AJY73975.1]
  VN24_15555 [AJY75709.1]
  VN24_04275 [AJY73973.1]
  VN24_25645 [AJY77325.1]
  VN24_24570 [AJY77138.1]
  VN24_04290 [AJY73976.1]
  VN24_15570 [AJY75712.1]
  VN24_11415 [AJY75075.1]
  VN24_01940 [AJY73612.1]
  VN24_04280 [AJY73974.1]
  VN24_15565 [AJY75711.1]
  VN24_00200 [AJY73335.1]
  VN24_17120 [AJY75960.1]
  VN24_08460 [AJY74601.1]
  VN24_09025 [AJY74700.1]
GT5
  VN24_25490 [AJY77299.1]
GT26
  VN24_08095 [AJY74539.1]
GT28
  VN24_04360 [AJY73988.1]
  VN24_19590 [AJY76369.1]
  VN24_15000 [AJY75626.1]
  VN24_21780 [AJY77925.1]
GT51
  VN24_10860 [AJY74991.1]
  VN24_04155 [AJY73952.1]
GT119
  VN24_19585 [AJY76368.1]
  VN24_20015 [AJY76438.1]
  VN24_17750 [AJY76064.1]
GTnc
  VN24_15585 [AJY75713.1]
PL15
  VN24_16150 [AJY75802.1]
PL17
  VN24_16145 [AJY75801.1]
PL31
  VN24_09855 [AJY74838.1]
CE4
  VN24_12845 [AJY75308.1]
  VN24_05260 [AJY77525.1]
  VN24_21115 [AJY76615.1]
  VN24_15655 [AJY75724.1]
  VN24_06795 [AJY77560.1]
  VN24_21710 [AJY76707.1]
CE7
  VN24_12235 [AJY77687.1]
  VN24_15660 [AJY75725.1]
CE9
  VN24_15075 [AJY75640.1]
  VN24_17380 [AJY76004.1]
CE14
  VN24_24575 [AJY77139.1]
CBM32
  VN24_14860 [AJY75603.1]
CBM34+GH13
  VN24_00885 [AJY73443.1]
CBM48+GH13
  VN24_25505 [AJY78023.1]
CBM50
  VN24_15650 [AJY75723.1]
  VN24_10015 [AJY77636.1]
CBM66+CBM66+GH32+CBM66
  VN24_03630 [AJY77474.1]
CBM66+CBM66+GH32+CBM66+CBM13
  VN24_16585 [AJY77796.1]